One subsystem of EMBL GEMs Peptoniphilus asaccharolyticus DSM 20463, a genome-scale metabolic model of Peptoniphilus asaccharolyticus DSM 20463: 60 reactions and 48 genes.
The model file names no subsystems; reactions are grouped by the subsystem or pathway that their identifiers have in BiGG, VMH, KEGG or MetaCyc, so a group may be only a fragment of its pathway.

reaction | equation | compartment | EC | gene rule | PMID
4-amino-4-deoxychorismate synthase | Chorismate + L-Glutamine => 4-amino-4-deoxychorismate + L-Glutamate | cytosol | 2.6.1.85 | WP_084231319.1 and WP_084231320.1 | -
4-aminobenzoate synthase | 4-amino-4-deoxychorismate => 4-Aminobenzoate + H+ + Pyruvate | cytosol | 4.1.3.38 | WP_084231318.1 | -
Dihydropteroate synthase | 4-Aminobenzoate + 6-hydroxymethyl-dihydropterin pyrophosphate => Dihydropteroate + Diphosphate | cytosol | 2.5.1.15 | WP_084230916.1 | -
Dihydrofolate synthase | ATP + Dihydropteroate + L-Glutamate => ADP + 7,8-Dihydrofolate + H+ + Phosphate | cytosol | 6.3.2.17 | WP_084230916.1 or WP_084231321.1 | -
Dihydrofolate reductase | 7,8-Dihydrofolate + H+ + NADPH <=> NADP+ + 5,6,7,8-Tetrahydrofolate | cytosol | 1.5.1.3 | WP_084229992.1 | -
1-deoxy-D-xylulose 5-phosphate synthase | Glyceraldehyde 3-phosphate + H+ + Pyruvate => CO2 + 1-deoxy-D-xylulose 5-phosphate | cytosol | 2.2.1.7 | - | -
1-deoxy-D-xylulose reductoisomerase | 1-deoxy-D-xylulose 5-phosphate + H+ + NADPH => 2-C-methyl-D-erythritol 4-phosphate + NADP+ | cytosol | 1.1.1.267 | - | -
2-C-methyl-D-erythritol 4-phosphate cytidylyltransferase | 2-C-methyl-D-erythritol 4-phosphate + CTP + H+ => 4-(cytidine 5'-diphospho)-2-C-methyl-D-erythritol + Diphosphate | cytosol | 2.7.7.60 | WP_084230405.1 | -
4-(cytidine 5'-diphospho)-2-C-methyl-D-erythritol kinase | 4-(cytidine 5'-diphospho)-2-C-methyl-D-erythritol + ATP => 2-phospho-4-(cytidine 5'-diphospho)-2-C-methyl-D-erythritol + ADP + H+ | cytosol | 2.7.1.148 | WP_084229974.1 | -
2-C-methyl-D-erythritol 2,4-cyclodiphosphate synthase | 2-phospho-4-(cytidine 5'-diphospho)-2-C-methyl-D-erythritol => 2-C-methyl-D-erythritol 2,4-cyclodiphosphate + CMP | cytosol | 4.6.1.12 | WP_084230404.1 | -
2C-methyl-D-erythritol 2,4 cyclodiphosphate dehydratase | 2-C-methyl-D-erythritol 2,4-cyclodiphosphate + NADH => 1-hydroxy-2-methyl-2-(E)-butenyl 4-diphosphate + H2O + NAD+ | cytosol | - | WP_084230272.1 | -
1-hydroxy-2-methyl-2-(E)-butenyl 4-diphosphate reductase (dmpp) | H+ + 1-hydroxy-2-methyl-2-(E)-butenyl 4-diphosphate + NADH => Dimethylallyl diphosphate + H2O + NAD+ | cytosol | 1.17.1.2 | WP_084230157.1 | -
Dimethylallyltranstransferase | Dimethylallyl diphosphate + Isopentenyl diphosphate => Geranyl diphosphate + Diphosphate | cytosol | 2.5.1.1 | WP_084230143.1 | -
Geranyltranstransferase | Geranyl diphosphate + Isopentenyl diphosphate => Farnesyl diphosphate + Diphosphate | cytosol | 2.5.1.10 | WP_084230143.1 | -
Octaprenyl pyrophosphate synthase | Farnesyl diphosphate + 5 Isopentenyl diphosphate => All-trans-Octaprenyl diphosphate + 5 Diphosphate | cytosol | 2.5.1.90 | - | -
1,4-dihydroxy-2-naphthoate octaprenyltransferase | 1,4-Dihydroxy-2-naphthoate + H+ + All-trans-Octaprenyl diphosphate => 2-Demethylmenaquinol 8 + CO2 + Diphosphate | cytosol | 2.5.1.74 | - | -
Undecaprenyl diphosphate synthase | Farnesyl diphosphate + 8 Isopentenyl diphosphate => 8 Diphosphate + Undecaprenyl diphosphate | cytosol | 2.5.1, 2.5.1.31, 2.5.1. | WP_084230275.1 | -
Isopentenyl-diphosphate D-isomerase | Isopentenyl diphosphate <=> Dimethylallyl diphosphate | cytosol | 5.3.3.2 | WP_084229963.1 | -
1-hydroxy-2-methyl-2-(E)-butenyl 4-diphosphate reductase (ipdp) | H+ + 1-hydroxy-2-methyl-2-(E)-butenyl 4-diphosphate + NADH => H2O + Isopentenyl diphosphate + NAD+ | cytosol | 1.17.1.2 | WP_084230157.1 | -
Thiazole phosphate synthesis | ATP + L-Cysteine + 1-deoxy-D-xylulose 5-phosphate + L-Tyrosine => 4-Methyl-5-(2-phosphoethyl)-thiazole + L-Alanine + AMP + CO2 + H+ + H2O + Diphosphate + 4-Hydroxy-benzyl alcohol | cytosol | - | WP_084230391.1 or (WP_084230067.1 and WP_084230159.1) | -
Thiamine-phosphate diphosphorylase | 2-Methyl-4-amino-5-hydroxymethylpyrimidine diphosphate + 4-Methyl-5-(2-phosphoethyl)-thiazole + H+ => Diphosphate + Thiamin monophosphate | cytosol | 2.5.1.3 | WP_084231010.1 | -
Thiamine-phosphate kinase | ATP + Thiamin monophosphate => ADP + Thiamine diphosphate | cytosol | 2.7.4.16 | WP_084230321.1 | -
O-Phospho-4-hydroxy-L-threonine:2-oxoglutarate aminotransferase | L-Glutamate + 2-Oxo-3-hydroxy-4-phosphobutanoate <=> 2-Oxoglutarate + O-Phospho-4-hydroxy-L-threonine | cytosol | 2.6.1.52 | WP_084230474.1 | -
4-Hydroxy-L-threonine synthase | H2O + O-Phospho-4-hydroxy-L-threonine => 4-Hydroxy-L-threonine + Phosphate | cytosol | 4.2.3.1 | WP_084230367.1 | -
4-Hydroxy-L-threonine kinase | 4-Hydroxy-L-threonine + ATP => ADP + H+ + O-Phospho-4-hydroxy-L-threonine | cytosol | 2.7.1 | - | -
S-adenosylmethione:2-demethylmenaquinone methyltransferase | 2-Demethylmenaquinone 8 + S-Adenosyl-L-methionine => S-Adenosyl-L-homocysteine + H+ + Menaquinone 8 | cytosol | - | WP_084230968.1 | -
4-amino-2-methyl-5-phosphomethylpyrimidine synthetase | 5-amino-1-(5-phospho-D-ribosyl)imidazole + H2O + NAD+ => 4-Amino-2-methyl-5-phosphomethylpyrimidine + 2 Formate + 3 H+ + NADH | cytosol | - | WP_084231648.1 | -
Phosphomethylpyrimidine kinase | 4-Amino-2-methyl-5-phosphomethylpyrimidine + ATP => 2-Methyl-4-amino-5-hydroxymethylpyrimidine diphosphate + ADP | cytosol | 2.7.4.7 | WP_084230997.1 | -
Biotin synthase | Dethiobiotin + 2 Sulfur <=> Biotin + Hydrogen sulfide | cytosol | 2.8.1.6 | WP_084230392.1 | -
Biotin synthase | S-Adenosyl-L-methionine + Dethiobiotin + Sulfur => Biotin + 5'-Deoxyadenosine + H+ + L-Methionine | cytosol | 2.8.1.6 | WP_084231274.1 | -
5'-deoxyadenosine nuclosidase | 5'-Deoxyadenosine + H2O => 5'-deoxyribose + Adenine | cytosol | - | - | -
Erythrose 4-phosphate dehydrogenase | D-Erythrose 4-phosphate + H2O + NAD+ <=> 4-Phospho-D-erythronate + 2 H+ + NADH | cytosol | 1.2.1.72 | WP_084231578.1 | -
Erythronate 4-phosphate (4per) dehydrogenase | 4-Phospho-D-erythronate + NAD+ <=> H+ + NADH + 2-Oxo-3-hydroxy-4-phosphobutanoate | cytosol | 1.1.1.290 | WP_084230598.1 | -
Glutathione oxidoreductase | Oxidized glutathione + H+ + NADPH <=> 2 Reduced glutathione + NADP+ | cytosol | 1.8.1.7 | - | -
GTP cyclohydrolase I | GTP + H2O => 2-Amino-4-hydroxy-6-(erythro-1,2,3-trihydroxypropyl)dihydropteridine triphosphate + Formate + H+ | cytosol | 3.5.4.16 | WP_084230082.1 or WP_084230207.1 | -
Dihydroneopterin triphosphate pyrophosphatase | 2-Amino-4-hydroxy-6-(erythro-1,2,3-trihydroxypropyl)dihydropteridine triphosphate + H2O => Dihydroneopterin monophosphate + H+ + Diphosphate | cytosol | 3.6.1.67 | WP_084229916.1 or WP_084231032.1 | -
Dihydroneopterin monophosphate dephosphorylase | Dihydroneopterin monophosphate + H2O => Dihydroneopterin + Phosphate | cytosol | 3.6.1.- | WP_084231032.1 | -
Dihydroneopterin aldolase reversible | Dihydroneopterin <=> 6-hydroxymethyl dihydropterin + Glycolaldehyde | cytosol | 4.1.2.25 | WP_084230403.1 | -
6-hydroxymethyl-dihydropterin pyrophosphokinase | 6-hydroxymethyl dihydropterin + ATP => 6-hydroxymethyl-dihydropterin pyrophosphate + AMP + H+ | cytosol | 2.7.6.3 | - | -
GTP diphosphokinase | ATP + GTP => AMP + Guanosine 3'-diphosphate 5'-triphosphate + H+ | cytosol | 2.7.6.5 | WP_084230291.1 | -
Guanosine 3'-diphosphate 5'-triphosphate 3'-diphosphatase | Guanosine 3'-diphosphate 5'-triphosphate + H2O => GTP + Diphosphate | cytosol | 3.1.7.2 | - | -
Hydroxymethylpyrimidine kinase (ATP) | 4-Amino-5-hydroxymethyl-2-methylpyrimidine + ATP => 4-Amino-2-methyl-5-phosphomethylpyrimidine + ADP + H+ | cytosol | 2.7.1.49 | WP_084230997.1 | -
NAD diphosphatase | H2O + NAD+ => AMP + 2 H+ + NMN | cytosol | 3.6.1.9 | WP_084230161.1 | -
NAD kinase | ATP + NAD+ => ADP + H+ + NADP+ | cytosol | 2.7.1.23 | WP_084231712.1 | -
NAD synthase (nh3) | ATP + Deamino-NAD+ + Ammonium => AMP + H+ + NAD+ + Diphosphate | cytosol | 6.3.1.5 | WP_084231246.1 | -
Nicotinamidase | H2O + Nicotinamide => Nicotinate + Ammonium | cytosol | 3.5.1.19 | WP_084230370.1 or WP_084231442.1 | -
Naphthoate synthase | O-Succinylbenzoyl-CoA => CoA + 1,4-Dihydroxy-2-naphthoate | cytosol | 4.1.3.36 | - | -
Pantothenate kinase | ATP + (R)-Pantothenate => D-4'-Phosphopantothenate + ADP + H+ | cytosol | 2.7.1.33 | WP_084230193.1 or WP_084231146.1 | -
Phosphopantothenate-cysteine ligase | D-4'-Phosphopantothenate + CTP + L-Cysteine => N-((R)-4-Phosphopantothenoyl)-L-cysteine + CMP + H+ + Diphosphate | cytosol | 6.3.2.5 | WP_084230428.1 | -
Phosphopantothenoylcysteine decarboxylase | N-((R)-4-Phosphopantothenoyl)-L-cysteine + H+ => CO2 + Pantetheine 4'-phosphate | cytosol | 4.1.1.36 | WP_084230428.1 | -
Pantetheine-phosphate adenylyltransferase | ATP + H+ + Pantetheine 4'-phosphate => Dephospho-CoA + Diphosphate | cytosol | 2.7.7.3 | WP_084230103.1 | -
Dephospho-CoA kinase | ATP + Dephospho-CoA => ADP + CoA + H+ | cytosol | 2.7.1.24 | WP_084231187.1 | -
Riboflavin kinase | ATP + Riboflavin => ADP + FMN + H+ | cytosol | 2.7.1.26 | WP_084230264.1 | -
FMN adenylyltransferase | ATP + FMN + H+ => FAD + Diphosphate | cytosol | 2.7.7.2 | WP_084230264.1 | -
Biotin synthase | [2Fe-2S] iron-sulfur cluster + S-Adenosyl-L-methionine + Dethiobiotin => [2Fe-1S] desulfurated iron-sulfur cluster + Biotin + 5'-Deoxyadenosine + H+ + L-Methionine | cytosol | - | WP_084231274.1 | -
ISC [2Fe-2S] regeneration | [2Fe-1S] desulfurated iron-sulfur cluster + IscS with bound sulfur + IscU scaffold protein => 4 H+ + IscS sulfur acceptor protein + IscU with bound [2Fe-2S] cluster | cytosol | - | WP_084230182.1 and WP_084230184.1 | -
ISC Cysteine desulfuration | L-Cysteine + IscS sulfur acceptor protein => L-Alanine + IscS with bound sulfur | cytosol | - | WP_084230184.1 | -
ISC [2Fe-2S] Transfer | 4 H+ + IscU with bound [2Fe-2S] cluster => [2Fe-2S] iron-sulfur cluster + IscU scaffold protein | cytosol | - | - | -
Iron-sulfur cluster damage (peroxide, spontaneous) | 2 [4Fe-4S] iron-sulfur cluster + 2 H+ + Hydrogen peroxide => 2 [3Fe-4S] damaged iron-sulfur cluster + 2 Fe3+ + 2 H2O | cytosol | - | none (spontaneous) | -
Iron-sulfur cluster repair | [3Fe-4S] damaged iron-sulfur cluster + Fe2+ => [4Fe-4S] iron-sulfur cluster | cytosol | - | WP_084230905.1 | -

Subsystem: Cofactor and Prosthetic Group Biosynthesis